# Protein homeostasis > ubiquitin-proteasome system > 26S proteasome > 20S core particle > beta-type components > component beta type-6

Organism: Chara braunii
Source: MapMan bin assignment (PLAZA 5.0)

Genes assigned to this bin (1):
- CBR_g21847

Identifier: 19.2.5.1.2.6
Parent bin: Protein homeostasis > ubiquitin-proteasome system > 26S proteasome > 20S core particle > beta-type components
